EMBL GEMs Caenibacillus caldisaponilyticus B157: Anaplerotic Reactions
Organism: Caenibacillus caldisaponilyticus B157
6 reactions and 6 genes.
The model file names no subsystems; reactions are grouped by the subsystem or pathway that their identifiers have in BiGG, VMH, KEGG or MetaCyc, so a group may be only a fragment of its pathway.

reaction | equation | compartment | EC | gene rule | PMID
Isocitrate lyase | Isocitrate -> Glyoxylate + Succinate | cytosol | 4.1.3.1 | WP_077615296.1 | -
Malate synthase | Acetyl-CoA + Glyoxylate + H2O -> CoA + H+ + L-Malate | cytosol | 2.3.3.9 | WP_077614702.1 | -
Malic enzyme (NAD) | L-Malate + NAD+ -> CO2 + NADH + Pyruvate | cytosol | 1.1.1.39 | WP_077615525.1 | -
Malic enzyme (NADP) | L-Malate + NADP+ -> CO2 + NADPH + Pyruvate | cytosol | 1.1.1.40 | WP_077615525.1 | -
Inorganic diphosphatase | H2O + Diphosphate -> H+ + 2 Phosphate | cytosol | 3.6.1.1 | WP_077615532.1 or WP_077616479.1 | -
Phosphoenolpyruvate carboxykinase | ATP + Oxaloacetate -> ADP + CO2 + Phosphoenolpyruvate | cytosol | 4.1.1.49 | WP_077614987.1 | -